Phospholipid metabolism in Leptospira perdikensis

Class: Lipid metabolism. Proteins placed by automatic annotation (unreviewed entries).

Member: acyl phosphate:glycerol-3-phosphate acyltransferase (EC 2.3.1.275). Genes: plsY (EHQ49_15760, A0A4R9JG60)
  an acyl phosphate + sn-glycerol 3-phosphate = a 1-acyl-sn-glycero-3-phosphate + phosphate [RHEA:34075]
Member: phosphate acyltransferase (EC 2.3.1.274). Genes: plsX (EHQ49_10350, A0A4R9JHU8)
  a fatty acyl-[ACP] + phosphate = an acyl phosphate + holo-[ACP] [RHEA:42292]
